Organism: Clathrospora elynae. Proteins placed by automatic annotation (unreviewed entries).

Sub-pathway: protoheme from protoporphyrin-IX
Step 1 of 1: protoporphyrin ferrochelatase (EC 4.98.1.1). Genes: EJ02DRAFT_514617 (A0A6A5SFD0)
  heme b + 2 H(+) = protoporphyrin IX + Fe(2+) [RHEA:22584]

Pathway: protoheme biosynthesis (porphyrin-containing compound metabolism) in Clathrospora elynae.
